Sesquiterpenoid and triterpenoid biosynthesis - Volvox carteri f. nagariensis
KEGG pathway vcn00909
Organism: Volvox carteri f. nagariensis (Eukaryotes > Plants > Green algae > Chlorophyceae)
Projected from a reference pathway through KEGG orthologs, so not all of it need apply to this organism.
Class: Metabolism > Metabolism of terpenoids and polyketides

[Reactions]
* trans,trans-Farnesyl diphosphate => Presqualene diphosphate. 2 trans,trans-Farnesyl diphosphate <=> Diphosphate + Presqualene diphosphate (R00702, EC 2.5.1.21). Catalysed by farnesyl-diphosphate farnesyltransferase: VOLCADRAFT_79344.
* Presqualene diphosphate => Squalene. Presqualene diphosphate + NADPH + H+ <=> Diphosphate + Squalene + NADP+ (R02872, EC 2.5.1.21). Catalysed by farnesyl-diphosphate farnesyltransferase: VOLCADRAFT_79344.
* Squalene => (S)-2,3-Epoxysqualene. Squalene + Oxygen + [Reduced NADPH---hemoprotein reductase] <=> (S)-2,3-Epoxysqualene + [Oxidized NADPH---hemoprotein reductase] + H2O (R02874, EC 1.14.14.17). Catalysed by squalene monooxygenase: VOLCADRAFT_74714.
